Organism: Morganella psychrotolerans. Proteins placed by automatic annotation (unreviewed entries).

Other members. Genes: arnT (AYY18_01050, A0A1B8HU16), arnT (AYY18_01035, A0A1B8HV69)

Pathway: 4-amino-4-deoxy-beta-L-arabinose-lipid A biosynthesis (lipopolysaccharide metabolism) in Morganella psychrotolerans.
